L-cysteine biosynthesis in Cecembia rubra

Class: Amino-acid biosynthesis. Proteins placed by automatic annotation (unreviewed entries).

Sub-pathway: L-cysteine from L-homocysteine and L-serine
Step 1 of 2: cystathionine beta-synthase (EC 4.2.1.22). Genes: CLV48_10233 (A0A2P8E9S2)
  L-homocysteine + L-serine = L,L-cystathionine + H2O [RHEA:10112]

Sub-pathway: L-cysteine from L-serine
Step 2 of 2: cysteine synthase (EC 2.5.1.47). Genes: CLV48_11813 (A0A2P8DNC6)
  O-acetyl-L-serine + hydrogen sulfide = L-cysteine + acetate [RHEA:14829]
